Glycine, serine and threonine metabolism - Basilea psittacipulmonis
KEGG pathway bpsi00260
Organism: Basilea psittacipulmonis (Prokaryotes > Bacteria > Betaproteobacteria > Basilea)
Projected from a reference pathway through KEGG orthologs, so not all of it need apply to this organism.
Class: Metabolism > Amino acid metabolism

Threonine biosynthesis, aspartate => homoserine => threonine (module M00018, complete in this genome)
Step 1: L-Aspartate => 4-Phospho-L-aspartate. ATP + L-Aspartate <=> ADP + 4-Phospho-L-aspartate (R00480, EC 2.7.2.4). Catalysed by aspartate kinase: IX83_05110.
Step 2: 4-Phospho-L-aspartate => L-Aspartate 4-semialdehyde. L-Aspartate 4-semialdehyde + Orthophosphate + NADP+ <=> 4-Phospho-L-aspartate + NADPH + H+ (R02291, EC 1.2.1.11). Catalysed by aspartate-semialdehyde dehydrogenase: IX83_05770.
Step 3: L-Aspartate 4-semialdehyde <=> L-Homoserine. L-Homoserine + NAD+ <=> L-Aspartate 4-semialdehyde + NADH + H+ (R01773, EC 1.1.1.3). Catalysed by homoserine dehydrogenase: IX83_05230. Alternatively: L-Homoserine + NADP+ <=> L-Aspartate 4-semialdehyde + NADPH + H+ (R01775, EC 1.1.1.3). Catalysed by homoserine dehydrogenase: IX83_05230.
Step 4: L-Homoserine => O-Phospho-L-homoserine. ATP + L-Homoserine <=> ADP + O-Phospho-L-homoserine (R01771, EC 2.7.1.39). Catalysed by homoserine kinase type II: IX83_07510.
Step 5: O-Phospho-L-homoserine => L-Threonine. O-Phospho-L-homoserine + H2O <=> L-Threonine + Orthophosphate (R01466, EC 4.2.3.1). Catalysed by threonine synthase: IX83_05225.

Betaine biosynthesis, choline => betaine (module M00555, complete in this genome)
Step 1: Choline => Betaine aldehyde. Choline + Acceptor <=> Betaine aldehyde + Reduced acceptor (R01025, EC 1.1.99.1). Catalysed by choline dehydrogenase: IX83_01685.
Step 2: Betaine aldehyde => Betaine. Betaine aldehyde + NAD+ + H2O <=> Betaine + NADH + 2 H+ (R02565, EC 1.2.1.8). Catalysed by betaine-aldehyde dehydrogenase: IX83_01675. Alternatively: Betaine aldehyde + NADP+ + H2O <=> Betaine + NADPH + 2 H+ (R02566, EC 1.2.1.8). Catalysed by betaine-aldehyde dehydrogenase: IX83_01675.

Glycine cleavage system (module M00621, complete in this genome)
Step 1: Glycine + Lipoylprotein <=> [Protein]-S8-aminomethyldihydrolipoyllysine + CO2 (R03425, EC 1.4.4.2). Catalysed by glycine cleavage system P protein (glycine dehydrogenase): IX83_03860.
Step 2: [Protein]-S8-aminomethyldihydrolipoyllysine + Tetrahydrofolate <=> Dihydrolipoylprotein + 5,10-Methylenetetrahydrofolate + Ammonia (R04125, EC 2.1.2.10). Catalysed by glycine cleavage system T protein (aminomethyltransferase): gcvT (IX83_03850).
Step 3: Dihydrolipoylprotein => Lipoylprotein. Dihydrolipoylprotein + NAD+ <=> Lipoylprotein + NADH + H+ (R03815, EC 1.8.1.4). Catalysed by dihydrolipoyl dehydrogenase: IX83_01985, IX83_04245.
Step 4: From the substrate of step 2: Glycine + Tetrahydrofolate => Ammonia + 5,10-Methylenetetrahydrofolate. Glycine + Tetrahydrofolate + NAD+ <=> 5,10-Methylenetetrahydrofolate + Ammonia + CO2 + NADH + H+ (R01221, EC 1.4.1.27). Catalysed by glycine cleavage system P protein (glycine dehydrogenase): IX83_03860; dihydrolipoyl dehydrogenase: IX83_01985, IX83_04245; glycine cleavage system T protein (aminomethyltransferase): gcvT; glycine cleavage system H protein: IX83_03855.

Further reactions
* Glycine <=> L-Serine. 5,10-Methylenetetrahydrofolate + Glycine + H2O <=> Tetrahydrofolate + L-Serine (R00945, EC 2.1.2.1). Catalysed by glycine hydroxymethyltransferase: glyA (IX83_02730).
* L-Serine => Pyruvate. L-Serine <=> Pyruvate + Ammonia (R00220, EC 4.3.1.17, 4.3.1.19). Catalysed by L-serine dehydratase: IX83_03545; threonine dehydratase: IX83_01260.
* 3-Phosphonooxypyruvate <=> O-Phospho-L-serine. O-Phospho-L-serine + 2-Oxoglutarate <=> 3-Phosphonooxypyruvate + L-Glutamate (R04173, EC 2.6.1.52). Catalysed by phosphoserine aminotransferase: IX83_05950.
* L-Allothreonine => L-2-Amino-3-oxobutanoic acid. L-Allothreonine + NADP+ <=> L-2-Amino-3-oxobutanoic acid + NADPH + H+ (R10851, EC 1.1.1.381). Catalysed by 3-hydroxy acid dehydrogenase / malonic semialdehyde reductase: IX83_00080.
* L-Threonine => 2-Oxobutanoate. L-Threonine <=> 2-Oxobutanoate + Ammonia (R00996, EC 4.3.1.19). Catalysed by threonine dehydratase: IX83_01260.
* L-Serine => Phosphatidylserine. CDP-diacylglycerol + L-Serine <=> CMP + Phosphatidylserine (R01800, EC 2.7.8.8). Catalysed by CDP-diacylglycerol---serine O-phosphatidyltransferase: IX83_07390.
* L-Serine => L-Tryptophan. L-Serine + Indoleglycerol phosphate <=> L-Tryptophan + D-Glyceraldehyde 3-phosphate + H2O (R02722, EC 4.2.1.20). Catalysed by tryptophan synthase alpha chain: IX83_01450; tryptophan synthase beta chain: IX83_01445.
* 2-Phospho-D-glycerate <=> 3-Phospho-D-glycerate (R01518, EC 5.4.2.11). Catalysed by 2,3-bisphosphoglycerate-dependent phosphoglycerate mutase: gpmA (IX83_01055).

Modules complete in this genome
* Threonine biosynthesis, aspartate => homoserine => threonine (M00018)
* Betaine biosynthesis, choline => betaine (M00555)
* Glycine cleavage system (M00621)
